One subsystem of EMBL GEMs Lutibaculum baratangense AMV1, a genome-scale metabolic model of Lutibaculum baratangense AMV1: 3 reactions and 3 genes.
The model file names no subsystems; reactions are grouped by the subsystem or pathway that their identifiers have in BiGG, VMH, KEGG or MetaCyc, so a group may be only a fragment of its pathway.

reaction | equation | compartment | EC | gene rule | PMID
Adenylate kinase (d form) | DAMP + DATP ⇌ 2 DADP | cytosol | - | WP_023430900.1 | -
Adenylate kinase | CMP + CTP ⇌ 2 CDP | cytosol | - | - | -
Sulfate adenylyltransferase | ATP + H+ + Sulfate → Adenosine 5'-phosphosulfate + Diphosphate | cytosol | 2.7.7.4 | WP_023433326.1 and WP_040485935.1 | -

Subsystem: Nucleotides